Hydrogen sulfide biosynthesis in Rufibacter immobilis

Class: Sulfur metabolism. Proteins placed by automatic annotation (unreviewed entries).

Sub-pathway: sulfite from sulfate
Step 2 of 3: adenylyl-sulfate kinase (EC 2.7.1.25). Genes: cysC (EFA69_19535, A0A3M9MTE3)
  adenosine 5'-phosphosulfate + ATP = 3'-phosphoadenylyl sulfate + ADP + H(+) [RHEA:24152]
